# Protein homeostasis > ubiquitin-proteasome system > ubiquitin-fold protein conjugation > Cullin-based ubiquitylation complexes > SKP1-CUL1-FBX (SCF) E3 ubiquitin ligase complexes > adaptor protein exchange factor (CAND1)

Organism: Marchantia polymorpha
Source: MapMan bin assignment (PLAZA 5.0)

Genes assigned to this bin (1):
- Mapoly0029s0003

Identifier: 19.2.2.8.1.5
Parent bin: Protein homeostasis > ubiquitin-proteasome system > ubiquitin-fold protein conjugation > Cullin-based ubiquitylation complexes > SKP1-CUL1-FBX (SCF) E3 ubiquitin ligase complexes
